# Vitamin B6 metabolism - Faecalibacterium prausnitzii SL3/3
KEGG pathway fpa00750
Organism: Faecalibacterium prausnitzii SL3/3 (Prokaryotes > Bacteria > Clostridia > Faecalibacterium)
Derived from the reference map by orthology, which does not show that the pathway is active here.
Class: Metabolism > Metabolism of cofactors and vitamins

Reactions:
  2-Oxo-3-hydroxy-4-phosphobutanoate <=> O-Phospho-4-hydroxy-L-threonine. O-Phospho-4-hydroxy-L-threonine + 2-Oxoglutarate <=> 2-Oxo-3-hydroxy-4-phosphobutanoate + L-Glutamate (R05085, EC 2.6.1.52). Catalysed by phosphoserine aminotransferase: FPR_01900.
  O-Phospho-4-hydroxy-L-threonine => 4-Hydroxy-L-threonine. O-Phospho-4-hydroxy-L-threonine + H2O <=> 4-Hydroxy-L-threonine + Orthophosphate (R05086, EC 4.2.3.1). Catalysed by threonine synthase: FPR_31290.
